# A6KFV5
Organism: Rattus norvegicus (translated from human by orthology)
Evidence: text mining, prediction, high-throughput screens or automatic expansion of pathway diagrams; not curated as such by hand
Identifier: A6KFV5

Text-mined or predicted regulation:
1. A6KFV5 induces transcription of A6KFV5 [ExTRI; PMID 25131932]
2. Transcription factors without a cited paper, each regulates transcription of A6KFV5: A0A8I5ZMQ8, Egr1, Esr1, Foxa1, Gata3, Hnf4a, Tfap2c [PAZAR, DoRothEA confidence D]; A0A8I6AEB9, A6HL66 [ReMap, DoRothEA confidence D]